# Caprolactam degradation - Nocardiopsis exhalans
KEGG pathway nex00930
Organism: Nocardiopsis exhalans (Prokaryotes > Bacteria > Actinomycetota > Nocardiopsis)
Genes are placed on KEGG's reference pathway by orthology. The organism may not use every step.
Class: Metabolism > Xenobiotics biodegradation and metabolism

Reactions:
  Adipate semialdehyde => Adipate. Adipate semialdehyde + NADP+ + H2O <=> Adipate + NADPH + H+ (R05099, EC 1.2.1.4). Catalysed by NADP-dependent aldehyde dehydrogenase: NE857_16965, NE857_33615.
  Adipyl-CoA => 5-Carboxy-2-pentenoyl-CoA. Adipyl-CoA + FAD <=> 5-Carboxy-2-pentenoyl-CoA + FADH2 (R06943, EC 1.3.99.-). Catalysed by acyl-CoA dehydrogenase: NE857_21040.
  5-Carboxy-2-pentenoyl-CoA => (3S)-3-Hydroxyadipyl-CoA. 5-Carboxy-2-pentenoyl-CoA + H2O <=> (3S)-3-Hydroxyadipyl-CoA (R06942, EC 4.2.1.17). Catalysed by enoyl-CoA hydratase: NE857_07470.

Compounds on the reference map, across all species:
Cyclohexanone; Cyclohexylamine; Cyclohexanol; 2-Hydroxycyclohexan-1-one; N-(6-Aminohexanoyl)-6-aminohexanoate; epsilon-Caprolactone; 3-Oxoadipyl-CoA; 6-Aminohexanoate; Cyclohexylsulfamate; 6-Hydroxyhexan-6-olide; trans-1,2-Cyclohexanediol; 1,8-Diazacyclotetradecane-2,9-dione; Adipate semialdehyde; 6-Hydroxyhexanoic acid; Adipate; Cyclohexane-1,2-dione; epsilon-Caprolactam; Cyclohexane; N-Cyclohexylformamide; Cyclohexyl isocyanide; cis-1,2-Cyclohexanediol; Adipyl-CoA; 5-Carboxy-2-pentenoyl-CoA; (3S)-3-Hydroxyadipyl-CoA; [N-(6-Aminohexanoyl)]n; 6-Aminohexanoate cyclic oligomer

Related pathways:
  Benzoate degradation
